Organism: Stutzerimonas stutzeri A1501. Proteins placed by automatic annotation (unreviewed entries).

Member: long-chain-acyl-CoA dehydrogenase (EC 1.3.8.8); medium-chain acyl-CoA dehydrogenase (EC 1.3.8.7). Genes: PST_1640 (A4VK24)
  a long-chain 2,3-saturated fatty acyl-CoA + oxidized [electron-transfer flavoprotein] + H(+) = a long-chain (2E)-enoyl-CoA + reduced [electron-transfer flavoprotein] [RHEA:17721]
  a medium-chain 2,3-saturated fatty acyl-CoA + oxidized [electron-transfer flavoprotein] + H(+) = a medium-chain (2E)-enoyl-CoA + reduced [electron-transfer flavoprotein] [RHEA:14477]
Member: 3-hydroxyacyl-CoA dehydrogenase (EC 1.1.1.35). Genes: PST_0099 (A4VFQ5)
  a (3S)-3-hydroxyacyl-CoA + NAD(+) = a 3-oxoacyl-CoA + NADH + H(+) [RHEA:22432]
Other members. Genes: PST_2249 (A4VLQ7)

Pathway: fatty acid beta-oxidation (lipid metabolism) in Stutzerimonas stutzeri A1501.
